Nucleotide metabolism > purines > GMP biosynthesis > IMP dehydrogenase (IMPDH)
Oryza sativa ssp. indica, MapMan bin assignment (PLAZA 5.0)

Identifier: 6.1.2.2
Parent bin: Nucleotide metabolism > purines > GMP biosynthesis

Genes assigned to this bin (1):
- OsR498G0307151900.01
